# Pseudomonas palmensis 21GA0604

Carbohydrate-active enzymes of this genome, by CAZy family (locus or protein name [GenBank protein]).
Taxonomy ID: 2815362
Lineage: cellular organisms; Bacteria; Pseudomonadati; Pseudomonadota; Gammaproteobacteria; Pseudomonadales; Pseudomonadaceae; Pseudomonas
Glycoside Hydrolases (GH) in 31 proteins; GlycosylTransferases (GT) in 37 proteins; Polysaccharide Lyases (PL) in 2 proteins; Carbohydrate Esterases (CE) in 2 proteins; Carbohydrate-Binding Modules (CBM) in 7 proteins

GH3 (2): ACPRTJ_15900 (BglX) [XRX37653.1]; ACPRTJ_18870 (NagZ) [XRX42341.1]
GH5 (1): ACPRTJ_17060 [XRX37873.1]
GH8 (1): ACPRTJ_01605 (BcsZ) [XRX40014.1]
GH13 (4): ACPRTJ_25205 (TreS) [XRX39397.1]; ACPRTJ_19760 (TreS) [XRX38362.1]; ACPRTJ_21850 [XRX38758.1]; ACPRTJ_25210 [XRX39398.1]
GH15 (1): ACPRTJ_21390 [XRX38671.1]
GH17 (1): ACPRTJ_17345 [XRX37924.1]
GH17+GT2 (1): ACPRTJ_04190 [XRX40485.1]
GH19 (1): ACPRTJ_03865 [XRX40422.1]
GH23 (3): ACPRTJ_04645 (MltF) [XRX40573.1]; ACPRTJ_00965 [XRX39890.1]; ACPRTJ_18795 [XRX38181.1]
GH23+CBM50+CBM50 (1): ACPRTJ_19320 [XRX38279.1]
GH50 (1): ACPRTJ_16585 [XRX37782.1]
GH73 (1): ACPRTJ_02195 (FlgJ) [XRX40126.1]
GH77 (1): ACPRTJ_21855 (MalQ) [XRX38759.1]
GH102 (1): ACPRTJ_08125 (MltA) [XRX41226.1]
GH103 (2): ACPRTJ_13575 [XRX37218.1]; ACPRTJ_13545 (MltB) [XRX37212.1]
GH104 (2): ACPRTJ_26855 [XRX39706.1]; ACPRTJ_23510 [XRX39080.1]
GH186 (1): ACPRTJ_08430 [XRX41282.1]
GHnc (1): ACPRTJ_03485 [XRX40354.1]
GT2 (7): ACPRTJ_24575 [XRX39279.1]; ACPRTJ_26480 [XRX39632.1]; ACPRTJ_08425 (MdoH) [XRX41281.1]; ACPRTJ_15085 (Alg8) [XRX37501.1]; ACPRTJ_01595 (BcsA) [XRX40012.1]; ACPRTJ_24580 [XRX39280.1]; ACPRTJ_02175 [XRX40122.1]
GT2+GT2+GT4 (1): ACPRTJ_02180 [XRX40123.1]
GT4 (8): ACPRTJ_07960 [XRX41196.1]; ACPRTJ_12295 [XRX42006.1]; ACPRTJ_15650 [XRX37610.1]; ACPRTJ_18755 [XRX38174.1]; ACPRTJ_05955 [XRX40821.1]; ACPRTJ_17595 [XRX37971.1]; ACPRTJ_07985 [XRX41201.1]; ACPRTJ_24565 [XRX39277.1]
GT5 (1): ACPRTJ_21865 (GlgA) [XRX38761.1]
GT9 (2): ACPRTJ_12290 (WaaC) [XRX42005.1]; ACPRTJ_12285 (WaaF) [XRX42004.1]
GT19 (1): ACPRTJ_04065 (LpxB) [XRX40461.1]
GT28 (1): ACPRTJ_15330 (MurG) [XRX37546.1]
GT30 (1): ACPRTJ_07915 (WaaA) [XRX41187.1]
GT35 (1): ACPRTJ_08515 [XRX41296.1]
GT51 (3): ACPRTJ_07255 (PbpC) [XRX41061.1]; ACPRTJ_11900 [XRX42294.1]; ACPRTJ_14315 (MrcB) [XRX37358.1]
GT84+GH189+GH94 (1): ACPRTJ_24015 [XRX39175.1]
GT104 (1): ACPRTJ_17840 (EarP) [XRX38016.1]
GT119 (2): ACPRTJ_15325 (FtsW) [XRX37545.1]; ACPRTJ_13540 (RodA) [XRX42305.1]
GT121 (2): ACPRTJ_24570 [XRX39278.1]; ACPRTJ_17610 [XRX37974.1]
GTnc (3): ACPRTJ_15960 [XRX37665.1]; ACPRTJ_07970 [XRX41198.1]; ACPRTJ_25980 [XRX39548.1]
PL5 (2): ACPRTJ_15055 [XRX37495.1]; ACPRTJ_26520 [XRX39640.1]
CE4 (1): ACPRTJ_01715 (PuuE) [XRX40035.1]
CE11 (1): ACPRTJ_15360 (LpxC) [XRX37552.1]
CBM48+GH13 (3): ACPRTJ_25200 (GlgB) [XRX39396.1]; ACPRTJ_21840 (GlgX) [XRX38756.1]; ACPRTJ_21860 (TreZ) [XRX38760.1]
CBM50 (3): ACPRTJ_08960 (LysM) [XRX41381.1]; ACPRTJ_07770 [XRX41159.1]; ACPRTJ_03980 [XRX40444.1]